MapMan bin: Chromatin organisation > post-translational histone modification > histone methylation > lysine methylation > class-I histone methyltransferase activities > PRC2 histone methylation complex > associated protein factors > histone H3 methylation reader (PWO)
Species: Spirodela polyrhiza
Database: MapMan bin assignment (MapMan store resource 545)
Identifier: 12.3.1.1.2.1.2.6
Parent bin: Chromatin organisation > post-translational histone modification > histone methylation > lysine methylation > class-I histone methyltransferase activities > PRC2 histone methylation complex > associated protein factors

Genes assigned to this bin (3):
- spipo0g0016100
- spipo21g0029500
- spipo30g0010500
